Glycerophospholipid metabolism in Mesocricetus auratus

Class: Membrane lipid metabolism. Proteins placed by automatic annotation (unreviewed entries).

Member: glycerone-phosphate O-acyltransferase (EC 2.3.1.42). Genes: Gnpat (A0A3Q0D0C1)
  dihydroxyacetone phosphate + an acyl-CoA = a 1-acylglycerone 3-phosphate + CoA [RHEA:17657]
  dihydroxyacetone phosphate + hexadecanoyl-CoA = 1-hexadecanoylglycerone 3-phosphate + CoA [RHEA:40715]
Member: glycerone-phosphate O-acyltransferase (EC 2.3.1.42). Genes: Gnpat (A0A1U7Q716)
  dihydroxyacetone phosphate + hexadecanoyl-CoA = 1-hexadecanoylglycerone 3-phosphate + CoA [RHEA:40715]
  dihydroxyacetone phosphate + an acyl-CoA = a 1-acylglycerone 3-phosphate + CoA [RHEA:17657]
